Ethanolamine degradation in Loigolactobacillus rennini DSM 20253

Class: Amine and polyamine degradation. Proteins placed by automatic annotation (unreviewed entries).

Member: ethanolamine ammonia-lyase (EC 4.3.1.7). Genes: eutB (FC24_GL001578, A0A0R2D1T5), eutC (FC24_GL001577, A0A0R2D9E6)
  ethanolamine = acetaldehyde + NH4(+) [RHEA:15313]
